One subsystem of EMBL GEMs Chlamydia felis Fe C 56, a genome-scale metabolic model of Chlamydia felis Fe C 56: 6 reactions.
The model file names no subsystems; reactions are grouped by the subsystem or pathway that their identifiers have in BiGG, VMH, KEGG or MetaCyc, so a group may be only a fragment of its pathway.

1. FAO10
   ATP + 9 CoA + 7 FAD + 8 H2O + 8 NAD+ + Octadecenoate (n-C18:1) -> 9 Acetyl-CoA + AMP + 7 FADH2 + 8 H+ + 8 NADH + Diphosphate  (cytosol)

2. Fatty acid synthase  n C80   lumped reaction, EC 2.3.1.85
   Acetyl-CoA + 8 H+ + 3 Malonyl-CoA + 6 NADPH -> 3 CO2 + 4 CoA + 2 H2O + 6 NADP+ + Octanoate (n-C8:0)  (cytosol)

3. Fatty acid synthase  n C100, EC 2.3.1.85
   3 H+ + Malonyl-CoA + 2 NADPH + Octanoate (n-C8:0) -> CO2 + CoA + Decanoate (n-C10:0) + H2O + 2 NADP+  (cytosol)

4. PLIPA1E160, EC 3.1.1.32
   H2O + Phosphatidylethanolamine (dihexadecanoyl, n-C16:0) -> 2-Acyl-sn-glycero-3-phosphoethanolamine (n-C16:0) + H+ + Hexadecanoate (n-C16:0)  (cytosol)

5. PLIPA1E180, EC 3.1.1.32
   H2O + Phosphatidylethanolamine (dioctadecanoyl, n-C18:0) -> 2-Acyl-sn-glycero-3-phosphoethanolamine (n-C18:0) + H+ + Octadecanoate (n-C18:0)  (cytosol)

6. Fatty acid oxidation (octadecanoate)
   ATP + 9 CoA + 8 FAD + 8 H2O + 8 NAD+ + Octadecanoate (n-C18:0) -> 9 Acetyl-CoA + AMP + 8 FADH2 + 8 H+ + 8 NADH + Diphosphate  (cytosol)

Subsystem: Fatty Acid Metabolism